Selenocysteinyl-tRNA(Sec) biosynthesis in Mycobacterium szulgai

Class: Aminoacyl-tRNA biosynthesis. Proteins placed by automatic annotation (unreviewed entries).

Sub-pathway: L-seryl-tRNA(Sec) from L-serine and tRNA(Sec)
Step 1 of 1: serine--tRNA ligase (EC 6.1.1.11). Genes: serS (AWC27_14365, A0A1X2DIT2)
  tRNA(Ser) + L-serine + ATP = L-seryl-tRNA(Ser) + AMP + diphosphate + H(+) [RHEA:12292]
  tRNA(Sec) + L-serine + ATP = L-seryl-tRNA(Sec) + AMP + diphosphate + H(+) [RHEA:42580]
